Photosynthesis > photorespiration > glycine decarboxylase complex
Pisum sativum, MapMan bin assignment (PLAZA 5.0)

Identifier: 1.3.4
Parent bin: Photosynthesis > photorespiration
Child terms with annotated genes: Photosynthesis > photorespiration > glycine decarboxylase complex > glycine dehydrogenase component P-protein (1); Photosynthesis > photorespiration > glycine decarboxylase complex > aminomethyltransferase component T-protein (1); Photosynthesis > photorespiration > glycine decarboxylase complex > dihydrolipoyl dehydrogenase component L-protein (1); Photosynthesis > photorespiration > glycine decarboxylase complex > lipoamide-containing component H-protein (2)

Photosynthesis > photorespiration > glycine decarboxylase complex > glycine dehydrogenase component P-protein (1):
- Psat6g020400

Photosynthesis > photorespiration > glycine decarboxylase complex > aminomethyltransferase component T-protein (1):
Psat4g005920

Photosynthesis > photorespiration > glycine decarboxylase complex > dihydrolipoyl dehydrogenase component L-protein (1):
Psat0s2692g0120

Photosynthesis > photorespiration > glycine decarboxylase complex > lipoamide-containing component H-protein (2):
Psat2g173640, Psat7g129960
